A KEGG organism pathway
Organism: Afipia carboxydohydrogena (Prokaryotes > Bacteria > Alphaproteobacteria > Afipia)
Projected from a reference pathway through KEGG orthologs, so not all of it need apply to this organism.

[Reactions]
* L-Leucine <=> 4-Methyl-2-oxopentanoate. L-Leucine + 2-Oxoglutarate <=> 4-Methyl-2-oxopentanoate + L-Glutamate (R01090, EC 2.6.1.42). Catalysed by branched-chain amino acid aminotransferase: AFIC_000943, AFIC_002746.
* Enzyme N6-(dihydrolipoyl)lysine => Enzyme N6-(lipoyl)lysine. Enzyme N6-(dihydrolipoyl)lysine + NAD+ <=> Enzyme N6-(lipoyl)lysine + NADH + H+ (R07618, EC 1.8.1.4). Catalysed by dihydrolipoyl dehydrogenase: lpdA (AFIC_001625), lpdA (AFIC_003063).
* (S)-Methylmalonyl-CoA <=> (R)-Methylmalonyl-CoA. (R)-Methylmalonyl-CoA <=> (S)-Methylmalonyl-CoA (R02765, EC 5.1.99.1). Catalysed by methylmalonyl-CoA/ethylmalonyl-CoA epimerase: mce (AFIC_001565).
* 2-Methylbut-2-enoyl-CoA => (2S,3S)-3-Hydroxy-2-methylbutanoyl-CoA. (2S,3S)-3-Hydroxy-2-methylbutanoyl-CoA <=> 2-Methylbut-2-enoyl-CoA + H2O (R04204, EC 4.2.1.17). Catalysed by enoyl-CoA hydratase: AFIC_002499; 3-hydroxyacyl-CoA dehydrogenase / enoyl-CoA hydratase / 3-hydroxybutyryl-CoA epimerase: AFIC_000947.
* (2S,3S)-3-Hydroxy-2-methylbutanoyl-CoA <=> 2-Methylacetoacetyl-CoA. (2S,3S)-3-Hydroxy-2-methylbutanoyl-CoA + NAD+ <=> 2-Methylacetoacetyl-CoA + NADH + H+ (R04203, EC 1.1.1.35). Catalysed by 3-hydroxyacyl-CoA dehydrogenase / enoyl-CoA hydratase / 3-hydroxybutyryl-CoA epimerase: AFIC_000947.
* 2-Methylacetoacetyl-CoA => Propanoyl-CoA + Acetyl-CoA. Propanoyl-CoA + Acetyl-CoA <=> CoA + 2-Methylacetoacetyl-CoA (R00927, EC 2.3.1.16). Catalysed by acetyl-CoA acyltransferase: AFIC_000568.
* Acetyl-CoA <=> Acetoacetyl-CoA. 2 Acetyl-CoA <=> CoA + Acetoacetyl-CoA (R00238, EC 2.3.1.16, 2.3.1.9). Catalysed by acetyl-CoA C-acetyltransferase: AFIC_000568, AFIC_000365, AFIC_000946.
* 2-Methylprop-2-enoyl-CoA => (S)-3-Hydroxyisobutyryl-CoA. 2-Methylprop-2-enoyl-CoA + H2O <=> (S)-3-Hydroxyisobutyryl-CoA (R04224, EC 4.2.1.17). Catalysed by enoyl-CoA hydratase: AFIC_002499; 3-hydroxyacyl-CoA dehydrogenase / enoyl-CoA hydratase / 3-hydroxybutyryl-CoA epimerase: AFIC_000947.
* (S)-3-Hydroxyisobutyrate <=> (S)-Methylmalonate semialdehyde. (S)-3-Hydroxyisobutyrate + NAD+ <=> (S)-Methylmalonate semialdehyde + NADH + H+ (R05066, EC 1.1.1.31). Catalysed by 3-hydroxyisobutyrate dehydrogenase: mmsB (AFIC_001960).
* (S)-Methylmalonate semialdehyde => Methylmalonate. (S)-Methylmalonate semialdehyde + NAD+ + H2O <=> Methylmalonate + NADH + H+ (R03869, EC 1.2.1.3). Catalysed by aldehyde dehydrogenase (NAD+): AFIC_000845.
* Methylmalonate => (R)-Methylmalonyl-CoA. Methylmalonate + CoA + ATP <=> (R)-Methylmalonyl-CoA + AMP + Diphosphate (R03383, EC 6.2.1.-). Catalysed by malonyl-CoA/methylmalonyl-CoA synthetase: AFIC_000291.
* 3-Methylcrotonyl-CoA <=> 3-Hydroxyisovaleryl-CoA. 3-Hydroxyisovaleryl-CoA <=> 3-Methylcrotonyl-CoA + H2O (R04137, EC 4.2.1.17). Catalysed by enoyl-CoA hydratase: AFIC_002499; 3-hydroxyacyl-CoA dehydrogenase / enoyl-CoA hydratase / 3-hydroxybutyryl-CoA epimerase: AFIC_000947.
* Acetoacetate <=> Acetoacetyl-CoA. Succinyl-CoA + Acetoacetate <=> Succinate + Acetoacetyl-CoA (R00410, EC 2.8.3.5). Catalysed by 3-oxoacid CoA-transferase subunit A: AFIC_000858; 3-oxoacid CoA-transferase subunit B: AFIC_000859.
* L-Valine <=> 3-Methyl-2-oxobutanoic acid. L-Valine + 2-Oxoglutarate <=> 3-Methyl-2-oxobutanoic acid + L-Glutamate (R01214, EC 2.6.1.42). Catalysed by branched-chain amino acid aminotransferase: AFIC_000943, AFIC_002746.
* 2-Methyl-3-oxopropanoate => Propanoyl-CoA. 2-Methyl-3-oxopropanoate + CoA + NAD+ <=> Propanoyl-CoA + CO2 + NADH + H+ (R00922, EC 1.2.1.27). Catalysed by malonate-semialdehyde dehydrogenase (acetylating) / methylmalonate-semialdehyde dehydrogenase: AFIC_002286.
* L-Isoleucine <=> (S)-3-Methyl-2-oxopentanoic acid. L-Isoleucine + 2-Oxoglutarate <=> (S)-3-Methyl-2-oxopentanoic acid + L-Glutamate (R02199, EC 2.6.1.42). Catalysed by branched-chain amino acid aminotransferase: AFIC_000943, AFIC_002746.
* L-3-Aminoisobutanoate <=> (S)-Methylmalonate semialdehyde. L-Alanine + (S)-Methylmalonate semialdehyde <=> Pyruvate + L-3-Aminoisobutanoate (R04187, EC 2.6.1.18). Catalysed by beta-alanine--pyruvate transaminase: AFIC_002764.

Name of this pathway: Valine, leucine and isoleucine degradation - Afipia carboxydohydrogena
KEGG pathway pcax00280
Class: Metabolism > Amino acid metabolism
